Renin-angiotensin system - Propithecus coquereli (Coquerel's sifaka)
KEGG pathway pcoq04614
Organism: Propithecus coquereli (Coquerel's sifaka) (Eukaryotes > Animals > Mammals > Primates)
Derived from the reference map by orthology, which does not show that the pathway is active here.
Class: Organismal Systems > Endocrine system

The renin-angiotensin system (RAS) is a peptidergic system with endocrine characteristics regarding to the regulation of the blood pressure and hydro-electrolytic balance. In the classical RAS, the enzyme renin cleaves its substrate angiotensinogen (Agt) forming the decapeptide angiotensin I that is in turn cleaved by angiotensin-converting enzyme (ACE) to produce the angiotensin II (Ang II), a key player of this system. Ang II activates its AT1 receptor (AT1R), the principal receptor that mediates the majority of the known actions of Ang II in the kidney, including vasoconstriction, renal sodium (Na+) reabsorption, and aldosterone secretion, increasing blood pressure and contributing to the development of hypertension. In addition to (ACE)/Ang II/AT1R and AT2R axis, other signaling pathways in the RAS, such as ACE2/angiotensin-(1-7)/Mas and Ang IV/IRAP, and other active peptide of the RAS, with physiological relevance as Ang III, Ang A and alamandine, are now widely recognized.

Interactions and regulation (reference wiring, genes placed by orthology)
- Key: -> activation, -| inhibition, => induced expression, =| repressed expression, --- binding, -+- dissociation, ..> indirect effect, -/- lost interaction, ... state change.
- Angiotensin (1-7) -> MAS1
- REN -> ATP6AP2
- Angiotensin II -> AGTR2; AGTR1
- Angiotensin A -> AGTR2; AGTR1
- Angiotensin IV -> LNPEP
- Angiotensin III -> AGTR2; AGTR1

Genes
- LNPEP (105805875): leucyl-cystinyl aminopeptidase isoform X1 [K01257; EC 3.4.11.3]
- 105822587: LOW QUALITY PROTEIN: angiotensin-converting enzyme-like [K01283; EC 3.4.15.1]
- 105825122: angiotensin-converting enzyme isoform X1 [K01283; EC 3.4.15.1]
- PRCP (105808233): lysosomal Pro-X carboxypeptidase [K01285; EC 3.4.16.2]
- CTSG (105812758): cathepsin G [K01319; EC 3.4.21.20]
- PREP (105815946): prolyl endopeptidase [K01322; EC 3.4.21.26]
- KLK1 (105809263): kallikrein-1 [K01325; EC 3.4.21.35]
- 105809362: kallikrein-2-like isoform X1 [K01325; EC 3.4.21.35]
- CMA1 (105812753): chymase [K01329; EC 3.4.21.39]
- REN (105821199): renin [K01380; EC 3.4.23.15]
- MME (105809118): neprilysin [K01389; EC 3.4.24.11]
- THOP1 (105811943): thimet oligopeptidase [K01392; EC 3.4.24.15]
- NLN (105826527): neurolysin, mitochondrial [K01393; EC 3.4.24.16]
- AGTR1 (105809190): type-1 angiotensin II receptor [K04166]
- AGTR2 (105818023): angiotensin II receptor type 2 [K04167]
- MAS1 (105812389): proto-oncogene Mas [K04303]
- CPA3 (105809141): LOW QUALITY PROTEIN: mast cell carboxypeptidase A [K08780; EC 3.4.17.1]
- ACE2 (105805773): angiotensin-converting enzyme 2 [K09708; EC 3.4.17.23]
- AGT (105823200): angiotensinogen [K09821]
- ANPEP (105809882): aminopeptidase N [K11140; EC 3.4.11.2]
- ENPEP (105818933): glutamyl aminopeptidase [K11141; EC 3.4.11.7]
- CTSA (105807161): lysosomal protective protein [K13289; EC 3.4.16.5]
- ATP6AP2 (105808447): renin receptor [K19514]
